Carbohydrate-active enzymes of one genome, by CAZy family (JGI protein ids).
Glycoside Hydrolases (GH) in 261 proteins; GlycosylTransferases (GT) in 93 proteins; Polysaccharide Lyases (PL) in 11 proteins; Carbohydrate Esterases (CE) in 26 proteins; Auxiliary Activitys (AA) in 82 proteins; Carbohydrate-Binding Modules (CBM) in 65 proteins

GH1 (3): 460602; 724997; 722273
GH2 (5): 258284; 711575; 122885; 795802; 845060
GH3 (12): 742062; 633414; 718106; 439453; 55543; 631768; 732655; 720507; 797233; 476699; 749452; 750793
GH5 (18): 306599; 714724; 717953; 728014; 794112; 317707; 649430; 751016; 835213; 740726; 624745; 746214; 846230; 739614; 728025; 3158; 740702; 371634
GH7 (2): 783583; 707979
GH7+CBM1 (3): 727776; 785653; 299667
GH9 (1): 682559
GH10 (1): 807462
GH11 (1): 755823
GH11+CBM1 (1): 648325
GH12 (3): 747210; 762992; 633634
GH13 (7): 387997; 752153; 326485; 750582; 807616; 833432; 648181
GH13+CBM20 (1): 741786
GH13+GH133 (1): 818505
GH13+GT5 (3): 708766; 793587; 840088
GH15 (1): 68208
GH15+CBM20 (3): 223139; 719408; 749379
GH16 (28): 732484; 399810; 846908; 698931; 733730; 89130; 723244; 723483; 157356; 735590; 712899; 649208; 843576; 692806; 258509; 345258; 719116; 787064; 633936; 650739; 820561; 36776; 745953; 300449; 740531; 759991; 725774; 753142
GH17 (6): 748378; 287093; 656166; 762009; 737373; 717388
GH18 (11): 506250; 815192; 307262; 739821; 532966; 715731; 754485; 299740; 720404; 779114; 789837
GH18+CBM5 (4): 824402; 842971; 842969; 766977
GH18+CBM5+CBM5 (1): 119587
GH20 (3): 649265; 792421; 741031
GH23 (1): 398001
GH25 (1): 788758
GH26 (1): 672558
GH27 (3): 783128; 636962; 737302
GH27+CBMnc (1): 767206
GH28 (11): 648734; 730766; 647749; 531576; 344025; 643250; 731632; 750123; 654943; 332246; 760239
GH29 (1): 805649
GH30 (4): 742405; 765199; 370842; 758259
GH31 (5): 792543; 765786; 794618; 849017; 757465
GH35 (4): 789024; 701223; 633497; 104713
GH37 (2): 744068; 27545
GH38 (1): 713426
GH39 (1): 414450
GH43 (3): 384064; 748316; 639515
GH43+CBM35 (2): 725753; 697059
GH43+CBM91 (1): 820978
GH45 (3): 25400; 788503; 735804
GH47 (12): 478551; 67589; 741728; 741034; 780704; 644785; 745760; 736170; 619300; 822412; 293723; 736581
GH51 (3): 717211; 224442; 749645
GH53 (2): 643040; 788446
GH55 (2): 731609; 731574
GH63 (1): 127402
GH71 (8): 769241; 757633; 822555; 638237; 669612; 745432; 467995; 793537
GH72+CBM43 (1): 735070
GH74+CBM1 (1): 635171
GH75 (2): 435411; 638783
GH76 (2): 711948; 762134
GH78 (2): 739679; 637457
GH79 (8): 762381; 723956; 711483; 686592; 792616; 634126; 639937; 415042
GH85 (1): 718926
GH88 (1): 722487
GH92 (6): 367889; 792161; 652242; 639985; 780715; 729584
GH93 (1): 732514
GH95 (2): 194015; 777526
GH105 (2): 714162; 782836
GH106 (2): 701703; 600136
GH115 (1): 713499
GH125 (2): 714018; 833914
GH128 (5): 62008; 109840; 714065; 635205; 734515
GH131+CBM1 (1): 210012
GH152 (3): 739018; 687805; 693147
GH154 (1): 722147
GH195 (3): 62095; 648160; 61874
GHnc (10): 804341; 735010; 724542; 311125; 835756; 719097; 697017; 794504; 26446; 842251
GT1 (13): 333609; 766235; 748098; 642796; 392190; 356287; 790233; 219430; 725870; 702200; 650397; 632507; 763633
GT2 (13): 848914; 637825; 788103; 507998; 835520; 682766; 644411; 401469; 808657; 765256; 731303; 847289; 654733
GT3 (1): 682130
GT4 (4): 691051; 298355; 257267; 710809
GT5 (2): 833433; 801885
GT8 (4): 425334; 784550; 681743; 632884
GT15 (9): 630130; 728176; 112798; 218200; 301149; 710413; 820243; 752937; 724642
GT17 (1): 772235
GT20 (3): 318382; 757910; 764791
GT21 (1): 846297
GT22 (4): 627815; 646429; 426935; 759548
GT24 (1): 716220
GT31 (1): 711286
GT32 (1): 625746
GT33 (1): 744961
GT35 (1): 749899
GT39 (3): 752841; 784700; 732148
GT48 (2): 710492; 739014
GT49 (1): 538799
GT50 (1): 280696
GT57 (2): 733836; 721005
GT58 (1): 679853
GT59 (1): 730565
GT66 (1): 203519
GT69 (1): 685725
GT76 (1): 762853
GT90 (8): 786751; 781992; 763005; 690729; 785289; 317099; 803647; 646645
GTnc (8): 659353; 634761; 721947; 72543; 364558; 633374; 314743; 82391
PL1 (3): 750179; 765948; 286218
PL4 (1): 758524
PL7 (2): 844199; 57960
PL14 (2): 655093; 750691
PL35 (1): 850243
PL38 (1): 682105
PL42 (1): 679990
CE1+CBM1 (2): 817444; 764249
CE4 (7): 637550; 753434; 716975; 643795; 707441; 670208; 822021
CE8 (4): 644774; 822033; 749551; 697036
CE9 (1): 312648
CE12 (2): 638484; 744535
CE16 (4): 705934; 640889; 767651; 239961
CEnc (5): 781078; 646199; 214039; 692006; 750021
AA1 (15): 708415; 718300; 145600; 403244; 403518; 746216; 423535; 427270; 751349; 653788; 823258; 777176; 647631; 490528; 636175
AA2 (5): 86402; 684628; 750576; 86468; 734602
AA3 (31): 768857; 737635; 273502; 745662; 742434; 746259; 733641; 145482; 440886; 195745; 709935; 196103; 123692; 651361; 766300; 705881; 251421; 696154; 441350; 125389; 749137; 729294; 687638; 786342; 637050; 744123; 196134; 850087; 68207; 793038; 780549
AA5 (7): 723514; 417507; 700823; 683044; 686898; 845299; 721684
AA6 (2): 737290; 653129
AA7 (2): 738773; 846694
AA8+AA3 (1): 765965
AA9 (11): 682202; 655001; 786394; 688148; 652991; 731947; 735374; 449637; 695315; 666390; 114510
AA9+CBM1 (3): 697965; 768901; 794702
AA14 (4): 756680; 718071; 180774; 759897
CBM1 (2): 755101; 630864
CBM1+CE15 (1): 843127
CBM1+GH10 (2): 764341; 786455
CBM1+GH27 (1): 400793
CBM1+GH3 (1): 429980
CBM1+GH5 (4): 842570; 652374; 298664; 810895
CBM1+GH6 (1): 110558
CBM12 (1): 837039
CBM13 (2): 733005; 756337
CBM18+GH16 (1): 704138
CBM21 (1): 135763
CBM48 (1): 607252
CBM48+GH13 (1): 724964
CBM50 (3): 848346; 815488; 323781
CBM50+CBM50 (6): 793512; 753156; 793513; 694837; 20698; 850098
CBM67 (3): 504254; 504299; 758460
CBM67+CBM67 (4): 217203; 44549; 706206; 672483
CBMnc (5): 376832; 812224; 712414; 714336; 791428

The entry described above is Lentinula raphanica INPA1820 v1.0 (LraINPA1820_1).